Ergothioneine biosynthesis in Phytohabitans suffuscus

Class: Amino-acid biosynthesis. Proteins placed by automatic annotation (unreviewed entries).

Member: glutamate--cysteine ligase (EC 6.3.2.2). Genes: gshA (Psuf_077010, A0A6F8YWS0)
  L-cysteine + L-glutamate + ATP = gamma-L-glutamyl-L-cysteine + ADP + phosphate + H(+) [RHEA:13285]
Member: L-histidine N(alpha)-methyltransferase (EC 2.1.1.44). Genes: egtD (Psuf_076980, A0A6F8YW34)
  L-histidine + 3 S-adenosyl-L-methionine = hercynine + 3 S-adenosyl-L-homocysteine + 3 H(+) [RHEA:38471]
Member: gamma-glutamyl hercynylcysteine S-oxide synthase (EC 1.14.99.50). Genes: egtB (Psuf_077000, A0A6F8YW67)
  gamma-L-glutamyl-L-cysteine + hercynine + O2 = gamma-L-glutamyl-hercynylcysteine S-oxide + H2O [RHEA:42672]
Member: gamma-glutamyl hercynylcysteine S-oxide hydrolase (EC 3.5.1.118). Genes: egtC (Psuf_076990, A0A6F8YWF2)
  gamma-L-glutamyl-hercynylcysteine S-oxide + H2O = S-(hercyn-2-yl)-L-cysteine S-oxide + L-glutamate [RHEA:42684]
